One subsystem of EMBL GEMs Brachybacterium massiliense mt5, a genome-scale metabolic model of Brachybacterium massiliense mt5: 3 reactions and 2 genes.
The model file names no subsystems; reactions are grouped by the subsystem or pathway that their identifiers have in BiGG, VMH, KEGG or MetaCyc, so a group may be only a fragment of its pathway.

- ATP + Coenzyme A + Hexadecanoate (n-C16:0) → AMP + Palmitoyl-CoA (n-C16:0CoA) + Diphosphate in the cytosol. Fatty acid  CoA ligase  hexadecanoate (EC 6.2.1.3), encoded by WP_087485042.1 or WP_087486360.1.
- ATP + Coenzyme A + Hexadecenoate (n-C16:1) → AMP + Hexadecenoyl-CoA (n-C16:1CoA) + Diphosphate in the cytosol. Fatty acid  CoA ligase  hexadecenoate, encoded by WP_087486360.1.
- ATP + Coenzyme A + Octadecenoate (n-C18:1) → AMP + Octadecenoyl-CoA (n-C18:1CoA) + Diphosphate in the cytosol. Fatty acid  CoA ligase  octadecenoate, encoded by WP_087486360.1.

Genes: WP_087485042.1, WP_087486360.1

Subsystem: Fatty acid activation